Fatty acid biosynthesis in Fasciola hepatica

Class: Lipid metabolism. Proteins placed by automatic annotation (unreviewed entries).

Member: very-long-chain (3R)-3-hydroxyacyl-CoA dehydratase (EC 4.2.1.134). Genes: D915_007574 (A0A4E0R2W6), D915_005459 (A0A4E0RAZ4)
  a very-long-chain (3R)-3-hydroxyacyl-CoA = a very-long-chain (2E)-enoyl-CoA + H2O [RHEA:45812]
